MapMan bin: Cellular respiration > oxidative phosphorylation > cytochrome c reductase complex > peptidase component MPP heterodimer
Species: Capsicum annuum
Database: MapMan bin assignment (PLAZA 5.0)
Identifier: 2.4.3.3
Parent bin: Cellular respiration > oxidative phosphorylation > cytochrome c reductase complex
Child terms with annotated genes: Cellular respiration > oxidative phosphorylation > cytochrome c reductase complex > peptidase component MPP heterodimer > subunit alpha (1); Cellular respiration > oxidative phosphorylation > cytochrome c reductase complex > peptidase component MPP heterodimer > subunit beta (2)

Cellular respiration > oxidative phosphorylation > cytochrome c reductase complex > peptidase component MPP heterodimer > subunit alpha (1):
- CAN.G1858.7

Cellular respiration > oxidative phosphorylation > cytochrome c reductase complex > peptidase component MPP heterodimer > subunit beta (2):
- CAN.G206.214
- CAN.G616.8
